A KEGG organism pathway
Organism: Permianibacter aggregans (Prokaryotes > Bacteria > other Gammaproteobacteria > Permianibacter)
The steps and any description are KEGG's general ones. This genome's genes are matched to them by orthology.

[Reactions]
- 3-Hydroxy-3-(4-methylpent-3-en-1-yl)glutaryl-CoA => 7-Methyl-3-oxo-6-octenoyl-CoA. 3-Hydroxy-3-(4-methylpent-3-en-1-yl)glutaryl-CoA <=> 7-Methyl-3-oxo-6-octenoyl-CoA + Acetate (R08090, EC 4.1.3.4). Catalysed by hydroxymethylglutaryl-CoA lyase: E2H98_18795.
- 7-Methyl-3-oxo-6-octenoyl-CoA => 5-Methylhex-4-enoyl-CoA. 7-Methyl-3-oxo-6-octenoyl-CoA + CoA <=> 5-Methylhex-4-enoyl-CoA + Acetyl-CoA (R08091, EC 2.3.1.16). Catalysed by acetyl-CoA acyltransferase: fadA (E2H98_11085), fadI (E2H98_16275).
- (2E)-5-Methylhexa-2,4-dienoyl-CoA => 3-Hydroxy-5-methylhex-4-enoyl-CoA. (2E)-5-Methylhexa-2,4-dienoyl-CoA + H2O <=> 3-Hydroxy-5-methylhex-4-enoyl-CoA (R08093, EC 4.2.1.17). Catalysed by 3-hydroxyacyl-CoA dehydrogenase / enoyl-CoA hydratase / 3-hydroxybutyryl-CoA epimerase: fadJ (E2H98_16280); 3-hydroxyacyl-CoA dehydrogenase / enoyl-CoA hydratase / 3-hydroxybutyryl-CoA epimerase / enoyl-CoA isomerase: fadB (E2H98_11080).
- 3-Hydroxy-5-methylhex-4-enoyl-CoA => 5-Methyl-3-oxo-4-hexenoyl-CoA. 3-Hydroxy-5-methylhex-4-enoyl-CoA + NAD+ <=> 5-Methyl-3-oxo-4-hexenoyl-CoA + NADH + H+ (R08094, EC 1.1.1.35). Catalysed by 3-hydroxyacyl-CoA dehydrogenase / enoyl-CoA hydratase / 3-hydroxybutyryl-CoA epimerase: fadJ; 3-hydroxyacyl-CoA dehydrogenase / enoyl-CoA hydratase / 3-hydroxybutyryl-CoA epimerase / enoyl-CoA isomerase: fadB.
- 5-Methyl-3-oxo-4-hexenoyl-CoA => 3-Methylcrotonyl-CoA. 5-Methyl-3-oxo-4-hexenoyl-CoA + CoA <=> 3-Methylcrotonyl-CoA + Acetyl-CoA (R08095, EC 2.3.1.16). Catalysed by acetyl-CoA acyltransferase: fadA, fadI.
- cis-2-Methyl-5-isopropylhexa-2,5-dienoyl-CoA => 3-Hydroxy-2,6-dimethyl-5-methylene-heptanoyl-CoA. cis-2-Methyl-5-isopropylhexa-2,5-dienoyl-CoA + H2O <=> 3-Hydroxy-2,6-dimethyl-5-methylene-heptanoyl-CoA (R06411, EC 4.2.1.17). Catalysed by 3-hydroxyacyl-CoA dehydrogenase / enoyl-CoA hydratase / 3-hydroxybutyryl-CoA epimerase: fadJ; 3-hydroxyacyl-CoA dehydrogenase / enoyl-CoA hydratase / 3-hydroxybutyryl-CoA epimerase / enoyl-CoA isomerase: fadB.
- trans-2-Methyl-5-isopropylhexa-2,5-dienoyl-CoA => 3-Hydroxy-2,6-dimethyl-5-methylene-heptanoyl-CoA. trans-2-Methyl-5-isopropylhexa-2,5-dienoyl-CoA + H2O <=> 3-Hydroxy-2,6-dimethyl-5-methylene-heptanoyl-CoA (R06412, EC 4.2.1.17). Catalysed by 3-hydroxyacyl-CoA dehydrogenase / enoyl-CoA hydratase / 3-hydroxybutyryl-CoA epimerase: fadJ; 3-hydroxyacyl-CoA dehydrogenase / enoyl-CoA hydratase / 3-hydroxybutyryl-CoA epimerase / enoyl-CoA isomerase: fadB.
- Links (R)-(+)-Citronellal and Citronellate. (R)-(+)-Citronellal + NAD+ + H2O <=> Citronellate + NADH + H+ (R08087, EC 1.2.1.-). Catalysed by citronellol/citronellal dehydrogenase: E2H98_17120.
- Links (S)-(-)-Citronellal and Citronellate. (S)-(-)-Citronellal + NAD+ + H2O <=> Citronellate + NADH + H+ (R08096, EC 1.2.1.-). Catalysed by citronellol/citronellal dehydrogenase: E2H98_17120.
- Links beta-Citronellol and (R)-(+)-Citronellal. beta-Citronellol + NAD+ <=> (R)-(+)-Citronellal + NADH + H+ (R10125, EC 1.1.1.-). Catalysed by citronellol/citronellal dehydrogenase: E2H98_17120.
- Links (-)-Citronellol and (S)-(-)-Citronellal. (-)-Citronellol + NAD+ <=> (S)-(-)-Citronellal + NADH + H+ (R10126, EC 1.1.1.-). Catalysed by citronellol/citronellal dehydrogenase: E2H98_17120.

The pathway described above: Pinene, camphor and geraniol degradation - Permianibacter aggregans
KEGG pathway pagr00907
Class: Metabolism > Metabolism of terpenoids and polyketides
